Organism: Ananas comosus
Source: MapMan bin assignment (PLAZA 5.0)

Genes assigned to this bin (2):
- LOC109720396 (alanine--tRNA ligase)
- LOC109711960 (alanine--tRNA ligase, chloroplastic/mitochondrial)

MapMan bin: Protein biosynthesis > aminoacyl-tRNA synthetase activities > alanine-tRNA ligase
Identifier: 17.2.1
Parent bin: Protein biosynthesis > aminoacyl-tRNA synthetase activities
